Organism: Lonicera japonica
Source: MapMan bin assignment (PLAZA 5.0)

MATE family (69):
Lj1A1003T24, Lj1A1077T37, Lj1A1229T46, Lj1A1229T47, Lj1A585T43, Lj1A762G43, Lj1A762T41, Lj1A763T29, Lj1C1077T2, Lj1C331T2, Lj1C764G6, Lj1P992T20, Lj2A1040G24, Lj2A438T58, Lj2A491G63, Lj2A67G37, Lj2A67T37, Lj2C205T3, Lj2C205T4, Lj2C380G9, Lj2C438T11, Lj2C491G5, Lj2C60T6, Lj2P195T31, Lj3A1057T78,
Lj3A1058T55, Lj3A877T93, Lj3P941T78, Lj4A181T32, Lj4A182T70, Lj4A182T71, Lj4A277T42, Lj4A277T43, Lj4A46G94, Lj4A730G32, Lj4A93T47, Lj4A94T40, Lj4C181G9, Lj4C729G11, Lj4C729G12, Lj4C729T11, Lj4C81T5, Lj4C93T2, Lj4P277T19, Lj5A129G67, Lj5A154G66, Lj5A173G70, Lj5A190G58, Lj5A201T33, Lj5C190T9,
Lj6A750G85, Lj6A750G89, Lj6A811T75, Lj6C811T9, Lj6P679T12, Lj7A303T17, Lj7A509T112, Lj7A68T87, Lj7C470G6, Lj7C570T10, Lj7P666T20, Lj8A125G67, Lj8A155G89, Lj8A19G30, Lj8A19T31, Lj8C29G3, Lj8C55G19, Lj9C632G1, Lj9C672T15

Lipid-linked oligosaccharide transporter (1):
Lj8A44G33

MapMan bin: Solute transport > carrier-mediated transport > MOP superfamily
Identifier: 24.2.4
Parent bin: Solute transport > carrier-mediated transport
Child terms with annotated genes: Solute transport > carrier-mediated transport > MOP superfamily > MATE family (69); Solute transport > carrier-mediated transport > MOP superfamily > lipid-linked oligosaccharide transporter (RFT) (1)
